KBase model GCF_000316575.1: Pantothenate and CoA biosynthesis
Organism: Calothrix sp. PCC 7507
11 reactions and 8 genes.
The model file names no subsystems; reactions are grouped by the subsystem or pathway that their identifiers have in BiGG, VMH, KEGG or MetaCyc, so a group may be only a fragment of its pathway.

1. ATP:pantothenate 4'-phosphotransferase, EC 2.7.1.33
   ATP + PAN <=> ADP + H+ + 4-phosphopantothenate  (cytosol)
   Genes: CAL7507_RS03900

2. (R)-4'-Phosphopantothenate:L-cysteine ligase, EC 6.3.2.5
   CTP + L-Cysteine + 4-phosphopantothenate => PPi + CMP + 2 H+ + (R)-4'-Phosphopantothenoyl-L-cysteine  (cytosol)
   Genes: CAL7507_RS19580

3. N-[(R)-4'-Phosphopantothenoyl]-L-cysteine carboxy-lyase, EC 4.1.1.36
   H+ + (R)-4'-Phosphopantothenoyl-L-cysteine => CO2 + Phosphopantetheine  (cytosol)
   Genes: CAL7507_RS19580

4. ATP:pantetheine-4'-phosphate adenylyltransferase, EC 2.7.7.3
   ATP + Phosphopantetheine <=> PPi + Dephospho-CoA  (cytosol)
   Genes: CAL7507_RS03790

5. ATP:dephospho-CoA 3'-phosphotransferase, EC 2.7.1.24
   ATP + Dephospho-CoA => ADP + CoA + H+  (cytosol)
   Genes: CAL7507_RS19360

6. (R)-4'-Phosphopantothenate:L-cysteine ligase, EC 6.3.2.5, 6.3.2.51
   ATP + L-Cysteine + 4-phosphopantothenate => PPi + AMP + 2 H+ + (R)-4'-Phosphopantothenoyl-L-cysteine  (cytosol)
   Genes: CAL7507_RS19580

7. (R)-Pantoate:NADP+ 2-oxidoreductase, EC 1.1.1.169
   NADP + Pantoate <=> NADPH + H+ + 2-Dehydropantoate  (cytosol)
   Genes: CAL7507_RS08710 or CAL7507_RS16685

8. 5,10-Methylenetetrahydrofolate:3-methyl-2-oxobutanoate hydroxymethyltransferase, EC 2.1.2.11
   H2O + 3-Methyl-2-oxobutanoate + 5-10-Methylenetetrahydrofolate <=> Tetrahydrofolate + 2-Dehydropantoate  (cytosol)
   Genes: CAL7507_RS01520

9. 2,3-Dihydroxy-3-methylbutanoate:NADP+ oxidoreductase (isomerizing), EC 1.1.1.86
   NADPH + H+ + ALCTT <=> NADP + 2,3-Dihydroxy-isovalerate  (cytosol)
   Genes: CAL7507_RS08710

10. 2,3-Dihydroxy-3-methylbutanoate hydro-lyase, EC 4.2.1.9
   2,3-Dihydroxy-isovalerate => H2O + 3-Methyl-2-oxobutanoate  (cytosol)
   Genes: CAL7507_RS08435

11. CoA:apo-[acyl-carrier-protein] pantetheinephosphotransferase, EC 2.7.8.-, 2.7.8.7
   CoA + apo-ACP => Adenosine 3-5-bisphosphate + ACP  (cytosol)